IMP biosynthesis via salvage pathway in Vagococcus hydrophili

Class: Purine metabolism. Proteins placed by automatic annotation (unreviewed entries).

Sub-pathway: IMP from hypoxanthine
Step 1 of 1: hypoxanthine phosphoribosyltransferase (EC 2.4.2.8). Genes: hpt (G7082_04590, A0A6G8ASB2)
  GMP + diphosphate = guanine + 5-phospho-alpha-D-ribose 1-diphosphate [RHEA:25424]
  IMP + diphosphate = hypoxanthine + 5-phospho-alpha-D-ribose 1-diphosphate [RHEA:17973]
